Hydrogen sulfide biosynthesis in Frankia canadensis

Class: Sulfur metabolism. Proteins placed by automatic annotation (unreviewed entries).

Sub-pathway: sulfite from sulfate
Step 2 of 3: adenylyl-sulfate kinase (EC 2.7.1.25). Genes: cysC (FRACA_650030, A0A2I2L047)
  adenosine 5'-phosphosulfate + ATP = 3'-phosphoadenylyl sulfate + ADP + H(+) [RHEA:24152]
